Protein ubiquitination in Schistosoma bovis

Class: Protein modification. Proteins placed by automatic annotation (unreviewed entries).

Other members. Genes: DC041_0000601 (A0A430PYB4), DC041_0003482 (A0A430Q0Z8), DC041_0001611 (A0A430Q1C8), DC041_0008117 (A0A430Q2F8), DC041_0005543 (A0A430Q3C9), DC041_0011795 (A0A430Q3U1), DC041_0009494 (A0A430Q447), DC041_0006960 (A0A430Q4N2), DC041_0000341 (A0A430Q5C0), DC041_0000266 (A0A430Q7C0), DC041_0010151 (A0A430Q8Y6), DC041_0010033 (A0A430QB50), DC041_0009624 (A0A430QE27), DC041_0003026 (A0A430QF01), DC041_0006226 (A0A430QFM8), DC041_0003699 (A0A430QG64), DC041_0003698 (A0A430QG66), DC041_0008005 (A0A430QIW4), DC041_0003598 (A0A430QJ26), DC041_0002161 (A0A430QJW3), DC041_0000469 (A0A430QLU5), DC041_0001907 (A0A430QMM3), DC041_0003588 (A0A430QMW9), DC041_0008051 (A0A430QP42), DC041_0005618 (A0A430QPJ5), DC041_0000022 (A0A430QQ22), DC041_0007560 (A0A430QQ57), DC041_0010852 (A0A430QSC4), DC041_0001268 (A0A430QUA1)
